One subsystem of EMBL GEMs Thermogemmatispora carboxidivorans PM5, a genome-scale metabolic model of Thermogemmatispora carboxidivorans PM5: 92 reactions and 88 genes.
The model file names no subsystems; reactions are grouped by the subsystem or pathway that their identifiers have in BiGG, VMH, KEGG or MetaCyc, so a group may be only a fragment of its pathway.

- (S)-Propane-1,2-diol [extracellular space] ⇌ (S)-Propane-1,2-diol [cytosol]. S-Propane-1,2-diol facilitated transport, encoded by WP_052889561.1.
- H+ + NADH + 2-Dehydro-D-gluconate → D-Gluconate + NAD+ in the cytosol. 2-dehydro-D-gluconate reductase (NADH), encoded by WP_052887783.1.
- 5-Dehydro-D-gluconate + H+ + NADPH ⇌ D-Gluconate + NADP+ in the cytosol. 5-dehydro-D-gluconate reductase (EC 1.1.1.69), encoded by WP_052889778.1 or WP_052890282.1.
- ATP + D-Gluconate → 6-Phospho-D-gluconate + ADP + H+ in the cytosol. Gluconokinase (EC 2.7.1.12), encoded by WP_081839245.1.
- H+ + NADPH + 2-Dehydro-D-gluconate → D-Gluconate + NADP+ in the cytosol. 2-dehydro-D-gluconate reductase (NADPH) (EC 1.1.1.215), encoded by WP_052887783.1.
- H2O + 2-Hydroxyhepta-2-4-dienedioate → 2,4-Dihydroxyhept-2-enedioate in the cytosol. 2hh24dd hydratase, encoded by WP_052889089.1.
- 2,4-Dihydroxyhept-2-enedioate → Pyruvate + Succinic semialdehyde in the cytosol. 2,4-dihydroxyhept-2-ene-1,7-dioic acid aldolase (EC 4.1.2.52), no gene assigned.
- Methylisocitrate ⇌ Pyruvate + Succinate in the cytosol. Methylisocitrate lyase (EC 4.1.3.30), encoded by WP_052888062.1.
- Arbutin 6-phosphate + H2O → D-Glucose 6-phosphate + Hydroquinone in the cytosol. Arbutin 6-phosphate glucohydrolase (EC 3.2.1.86), encoded by WP_052889154.1.
- D-Glucose 1-phosphate ⇌ D-Glucose 6-phosphate in the cytosol. Phosphoglucomutase (EC 5.4.2.5), encoded by WP_052889194.1 or WP_052889710.1 or WP_052891295.1.
- D-Glucose 6-phosphate + UDPglucose → H+ + Alpha,alpha'-Trehalose 6-phosphate + UDP in the cytosol. Alpha,alpha-trehalose-phosphate synthase (UDP-forming) (EC 2.4.1.15), encoded by WP_081838403.1.
- H2O + Alpha,alpha'-Trehalose 6-phosphate → Phosphate + Trehalose in the cytosol. Trehalose-phosphatase (EC 3.1.3.12), encoded by WP_081838403.1.
- Trehalose ⇌ Maltose in the cytosol. Maltose trehalose isomerase (EC 5.4.99.16), no gene assigned.
- N-acetylmuramate 6-phosphate + H2O → N-Acetyl-D-glucosamine 6-phosphate + D-Lactate in the cytosol. N-acetylmuramate 6-phosphate hydrolase (EC 4.2.1.126), encoded by WP_052888685.1.
- N-Acetyl-D-glucosamine 6-phosphate + H2O → Acetate + D-Glucosamine 6-phosphate in the cytosol. N-acetylglucosamine-6-phosphate deacetylase (EC 3.5.1.25), encoded by WP_081838332.1 or WP_081839214.1.
- Adenosine + H2O → Adenine + D-Ribose in the cytosol. Adenosine hydrolase (EC 3.2.2.8), encoded by WP_052891302.1.
- ATP + D-Ribose → ADP + H+ + Alpha-D-Ribose 5-phosphate in the cytosol. Ribokinase (EC 2.7.1.15), encoded by WP_052891132.1 or WP_081838866.1.
- Alpha-D-Ribose 1-phosphate ⇌ Alpha-D-Ribose 5-phosphate in the cytosol. Phosphopentomutase (EC 5.4.2, 5.4.2.2, 5.4.2.7), encoded by WP_052889708.1 or WP_052889710.1.
- D-Glyceraldehyde + H+ + NADH ⇌ Glycerol + NAD+ in the cytosol. Alcohol dehydrogenase (glycerol) (EC 1.1.1.72), encoded by WP_052888479.1.
- ATP + Glycerol → ADP + Glycerol 3-phosphate + H+ in the cytosol. Glycerol kinase (EC 2.7.1.30), encoded by WP_052889560.1 or WP_052889970.1 or WP_052891386.1.
- Glycerol 3-phosphate + NADP+ ⇌ Dihydroxyacetone phosphate + H+ + NADPH in the cytosol. Glycerol-3-phosphate dehydrogenase (NADP) (EC 1.1.1.94), encoded by WP_052891218.1.
- L-Rhamnulose 1-phosphate ⇌ Dihydroxyacetone phosphate + L-Lactaldehyde in the cytosol. Rhamnulose-1-phosphate aldolase (EC 4.1.2.19), no gene assigned.
- D-Tagatose 1,6-biphosphate ⇌ Dihydroxyacetone phosphate + Glyceraldehyde 3-phosphate in the cytosol. Tagatose-bisphosphate aldolase (EC 4.1.2.40), encoded by WP_081838664.1.
- H2O + L-Lactaldehyde + NAD+ → 2 H+ + L-Lactate + NADH in the cytosol. Lactaldehyde dehydrogenase (EC 1.2.1.22), encoded by WP_052888881.1 or WP_052889683.1.
- H2O + NADP+ + Propanal → 2 H+ + NADPH + Propionate (n-C3:0) in the cytosol. Aldehyde dehydrogenase (propanal, NADP), encoded by WP_052889683.1.
- Butanal + H2O + NAD+ → Butyrate (n-C4:0) + 2 H+ + NADH in the cytosol. Aldehyde dehydrogenase (butanal, NAD), encoded by WP_052888881.1.
- Butanal + H2O + Ferredoxin (oxidized form 4:2) ⇌ Butyrate (n-C4:0) + 3 H+ + Ferredoxin (reduced form 4:2) in the cytosol. Butyraldehyde:ferredoxin oxidoreductase, no gene assigned.
- 2-Oxobutanoate + CoA + Ferredoxin (oxidized form 4:2) ⇌ CO2 + H+ + Propanoyl-CoA + Ferredoxin (reduced form 4:2) in the cytosol. Pyruvate synthase, no gene assigned.
- D-Altronate → 2-Dehydro-3-deoxy-D-gluconate + H2O in the cytosol. Altronate hydrolase (EC 4.2.1.7), encoded by WP_052891466.1.
- 2-Dehydro-3-deoxy-D-gluconate + ATP → 2-Dehydro-3-deoxy-D-gluconate 6-phosphate + ADP + H+ in the cytosol. 2-dehydro-3-deoxygluconokinase (EC 2.7.1.45), encoded by WP_052889666.1.
- D Arabinose ⇌ D-Ribulose in the cytosol. L-fucose isomerase (EC 5.3.1.3), encoded by WP_081838471.1.
- L-Arginine + H2O → L-Citrulline + Ammonium in the cytosol. Arginine deiminase (EC 3.5.3.6), encoded by WP_052890059.1.
- H2O + 6pgg c → D-Glucose 6-phosphate + D-Glucose in the cytosol. 6-phospho-beta-glucosidase, encoded by WP_052889154.1.
- H2O + Cyclic diguanosine monophosphate → H+ + 5-Phosphoguanylyl(3->5)guanosine in the cytosol. 3,5-cyclic-nucleotide phosphodiesterase, encoded by WP_052889521.1 or WP_052891212.1 or WP_081838414.1.
- Cytidine + H2O → Cytosine + D-Ribose in the cytosol. Cytidine hydrolase (EC 3.2.2.8), encoded by WP_052889706.1 or WP_052891302.1.
- Dihydroxyacetone + Phosphoenolpyruvate → Dihydroxyacetone phosphate + Pyruvate in the cytosol. Dihydroxyacetone phosphotransferase (EC 2.7.1.121), encoded by WP_052889252.1 and WP_052890245.1 and WP_052890708.1 and WP_052890709.1 and WP_081839005.1.
- ATP + Deoxyribose → 2-Deoxy-D-ribose 5-phosphate + ADP + H+ in the cytosol. Deoxyribokinase (EC 2.7.1.15), encoded by WP_052891132.1.
- 2-Deoxy-D-ribose 5-phosphate → Acetaldehyde + Glyceraldehyde 3-phosphate in the cytosol. Deoxyribose-phosphate aldolase (EC 4.1.2.4), encoded by WP_081838818.1.
- Acetaldehyde + H2O + NAD+ → Acetate + 2 H+ + NADH in the cytosol. Aldehyde dehydrogenase (acetaldehyde, NAD) (EC 1.2.1.5), encoded by WP_052887630.1 or WP_052888881.1 or WP_052889683.1 or WP_052891006.1.
- Acetaldehyde + H2O + NADP+ → Acetate + 2 H+ + NADPH in the cytosol. Aldehyde dehydrogenase (acetaldehyde, NADP) (EC 1.2.1.5), encoded by WP_052889683.1.
- 2-Deoxy-D-ribose 1-phosphate ⇌ 2-Deoxy-D-ribose 5-phosphate in the cytosol. Phosphopentomutase 2 (deoxyribose) (EC 5.4.2.7), encoded by WP_052889708.1.
- D-tartrate → H2O + Oxaloacetate in the cytosol. D(-)-tartrate dehydratase (EC 4.2.1.81), encoded by WP_052887626.1.
- H2O + Sucrose 6-phosphate → D-Fructose + D-Glucose 6-phosphate in the cytosol. Beta-fructofuranosidase (EC 3.2.1.26), no gene assigned.
- ATP + D-Fructose → ADP + D-Fructose 6-phosphate + H+ in the cytosol. Hexokinase (D-fructose:ATP) (EC 2.7.1.4), encoded by WP_052889293.1 or WP_052891132.1.
- D-Mannose 6-phosphate ⇌ D-Fructose 6-phosphate in the cytosol. Mannose-6-phosphate isomerase (EC 5.3.1.8), encoded by WP_052888499.1 or WP_052888522.1.
- NAD+ + D-Sorbitol 6-phosphate ⇌ D-Fructose 6-phosphate + H+ + NADH in the cytosol. Sorbitol-6-phosphate dehydrogenase (EC 1.1.1.140), encoded by WP_052887390.1.
- ATP + D-Fructose 1-phosphate → ADP + D-Fructose 1,6-bisphosphate + H+ in the cytosol. Fructose-1-phosphate kinase (EC 2.7.1.56), encoded by WP_052888811.1.
- L-Galactonate + NAD+ → H+ + NADH + D-Tagaturonate in the cytosol. L-galactonate oxidoreductase (EC 1.1.1.), encoded by WP_081838819.1.
- D-Altronate + NAD+ ⇌ H+ + NADH + D-Tagaturonate in the cytosol. Tagaturonate reductase (EC 1.1.1.58), no gene assigned.
- H2O + Melibiose → D-Galactose + D-Glucose in the cytosol. A-galactosidase (melibiose) (EC 3.2.1.22), encoded by WP_052889339.1 or WP_081839228.1.
- ATP + D-Galactose ⇌ ADP + Alpha-D-Galactose 1-phosphate + H+ in the cytosol. Galactokinase (EC 2.7.1.6), encoded by WP_081838647.1.
- Hydroxypyruvate ⇌ 2-Hydroxy-3-oxopropanoate in the cytosol. Hydroxypyruvate isomerase (EC 5.3.1.22), encoded by WP_052888908.1.
- 2-Hydroxy-3-oxopropanoate + H+ + NADH ⇌ (R)-Glycerate + NAD+ in the cytosol. Tartronate semialdehyde reductase (EC 1.1.1.60), encoded by WP_052889756.1.
- H+ + Hydroxypyruvate + NADH → (R)-Glycerate + NAD+ in the cytosol. Hydroxypyruvate reductase (NADH) (EC 1.1.1.81), encoded by WP_052887783.1 or WP_081838550.1 or WP_081838896.1.
- H+ + Hydroxypyruvate + NADPH → (R)-Glycerate + NADP+ in the cytosol. Hydroxypyruvate reductase (NADPH) (EC 1.1.1.81), encoded by WP_052887783.1.
- Myo-Inositol + NADP+ ⇌ H+ + NADPH + 2-Inosose in the cytosol. Ketoinositol reductase, encoded by WP_052888964.1.
- H2O + Lactose → D-Galactose + D-Glucose in the cytosol. B-galactosidase (EC 3.2.1.23), encoded by WP_052889076.1 or WP_052890308.1.
- H2O + Lactose → D-Galactose + D-Glucose in the periplasm. B-galactosidase (EC 3.2.1.23), encoded by WP_052889076.1.
- 2-Methylcitrate → Cis-2-Methylaconitate + H2O in the cytosol. 2-methylcitrate dehydratase (EC 4.2.1.79), encoded by WP_052889933.1.
- Cis-2-Methylaconitate + H2O ⇌ Methylisocitrate in the cytosol. 2-methylisocitrate dehydratase (EC 4.2.1.99), encoded by WP_052888385.1.
- H2O + Maltoheptaose → D-Glucose + Maltohexaose in the cytosol. Maltodextrin glucosidase (maltoheptaose) (EC 3.2.1.20), encoded by WP_052889339.1.
- H2O + Maltohexaose → D-Glucose + Maltopentaose in the cytosol. Maltodextrin glucosidase (maltohexaose) (EC 3.2.1.20), encoded by WP_052889339.1.
- H2O + Maltopentaose → D-Glucose + Maltotetraose in the cytosol. Maltodextrin glucosidase (maltopentaose) (EC 3.2.1.74), encoded by WP_052889339.1.
- H2O + Maltotetraose → D-Glucose + Maltotriose in the cytosol. Maltodextrin glucosidase (maltotetraose), encoded by WP_052889317.1 or WP_052889339.1.
- H2O + Maltotriose → D-Glucose + Maltose in the cytosol. Maltodextrin glucosidase (maltotriose) (EC 3.2.1.20), encoded by WP_052889317.1 or WP_052889339.1.
- Succinyl-CoA → (R)-Methylmalonyl-CoA in the cytosol. Methylmalonyl-CoA mutase (EC 5.4.99.2), encoded by WP_081838605.1 or (WP_052887708.1 and WP_081838423.1).
- (R)-Methylmalonyl-CoA ⇌ (S)-Methylmalonyl-CoA in the cytosol. Methylmalonyl-CoA epimerase (EC 5.1.99.1), encoded by WP_052890407.1 or WP_052891035.1.
- H2O + 2-Oxopent-4-enoate → 4-Hydroxy-2-oxopentanoate in the cytosol. 2-oxopent-4-enoate hydratase (EC 4.2.1.80), no gene assigned.
- 4-Hydroxy-2-oxopentanoate → Acetaldehyde + Pyruvate in the cytosol. 4-hydroxy-2-oxopentanoate aldolase (EC 4.1.3.39), no gene assigned.
- ATP + CoA + Phenylacetic acid → AMP + Phenylacetyl-CoA + Diphosphate in the cytosol. Phenylacetate-CoA ligase (EC 6.2.1.30), encoded by WP_052888309.1 or WP_052889193.1.
- H+ + NADPH + O2 + Phenylacetyl-CoA → H2O + NADP+ + Ring 1,2-epoxyphenylacetyl-CoA in the cytosol. Ring 1,2-phenylacetyl-CoA epoxidase (NADPH), no gene assigned.
- Ring 1,2-epoxyphenylacetyl-CoA ⇌ 2-oxepin-2(3H)-ylideneacetyl-CoA in the cytosol. Ring 1,2-epoxyphenylacetyl-CoA isomerase (oxepin-CoA forming), encoded by WP_052888450.1.
- 2-oxepin-2(3H)-ylideneacetyl-CoA + 2 H2O + NADP+ → 3-oxo-5,6-dehydrosuberyl-CoA + 2 H+ + NADPH in the cytosol. Oxepin-CoA hydrolase/ 3-oxo-5,6-dehydrosuberyl-CoA semialdehyde dehydrogenase (NADP+), no gene assigned.
- 3-oxo-5,6-dehydrosuberyl-CoA + CoA → 2,3-dehydroadipyl-CoA + Acetyl-CoA in the cytosol. 3-oxo-5,6-dehydrosuberyl-CoA thiolase (EC 2.3.1.223), encoded by WP_052887665.1 and WP_052888450.1.
- 2,3-dehydroadipyl-CoA + H2O ⇌ (3S)-3-Hydroxyadipyl-CoA in the cytosol. 2,3-dehydroadipyl-CoA hydratase (EC 4.2.1.17), encoded by WP_052887666.1 or WP_052889006.1.
- (3S)-3-Hydroxyadipyl-CoA + NAD+ ⇌ H+ + NADH + 3-Oxoadipyl-CoA in the cytosol. 3-hydroxyadipyl-CoA dehydrogenase (NAD+) (EC 1.1.1.35), no gene assigned.
- ATP + D-Tagatose 6-phosphate → ADP + H+ + D-Tagatose 1,6-biphosphate in the cytosol. Phosphofructokinase (EC 2.7.1.56), encoded by WP_052889750.1.
- 2-Phosphoglycolate + H2O → Glycolate + Phosphate in the cytosol. Phosphoglycolate phosphatase (EC 3.1.3.18), encoded by WP_052891441.1 or WP_081839049.1.
- Glycolate + Ubiquinone-8 → Glyoxylate + Ubiquinol-8 in the cytosol. Glycolate oxidase, encoded by WP_052888859.1 and WP_052888861.1 and WP_081838645.1.
- Glycolate + Menaquinone 8 → Glyoxylate + Menaquinol 8 in the cytosol. Glycolate oxidase, encoded by WP_052888859.1 and WP_052888861.1 and WP_081838645.1.
- 2-Demethylmenaquinone 8 + Glycolate → 2-Demethylmenaquinol 8 + Glyoxylate in the cytosol. Glycolate oxidase, encoded by WP_052888859.1 and WP_052888861.1 and WP_081838645.1.
- D-Mannose 1-phosphate ⇌ D-Mannose 6-phosphate in the cytosol. Phosphomannomutase (EC 5.4.2.8), encoded by WP_052888499.1 or WP_052889710.1.
- H2O + D-Mannose 6-phosphate → D-Mannose + Phosphate in the cytosol. Mannose 6-phosphate phosphatase, encoded by WP_052887598.1.
- ATP + D-Mannose → ADP + H+ + D-Mannose 6-phosphate in the cytosol. Hexokinase (D-mannose:ATP) (EC 2.7.1.7), encoded by WP_052889293.1.
- L-Rhamnose ⇌ L-Rhamnulose in the cytosol. L-rhamnose isomerase (EC 5.3.1.14), encoded by WP_052887389.1.
- ATP + L-Rhamnulose → ADP + H+ + L-Rhamnulose 1-phosphate in the cytosol. Rhamnulokinase (EC 2.7.1.5), encoded by WP_052887391.1.
- UDPglucose ⇌ UDPgalactose in the cytosol. UDPglucose 4-epimerase (EC 5.1.3.2), encoded by WP_052889863.1 or WP_052890103.1.
- H2O + Uridine → D-Ribose + Uracil in the cytosol. Uridine hydrolase (EC 3.2.2.3), encoded by WP_052889706.1 or WP_052891302.1.
- D-Xylose ⇌ D-Xylulose in the cytosol. Xylose isomerase (EC 5.3.1.5), no gene assigned.
- ATP + D-Xylulose → ADP + H+ + D-Xylulose 5-phosphate in the cytosol. Xylulokinase (EC 2.7.1.17), encoded by WP_052888940.1 or WP_052889375.1.
- Formyl-CoA + Oxalate ⇌ Formate + Oxalyl-CoA in the cytosol. Formyl-CoA Transferase (EC 2.8.3.16), encoded by WP_052890946.1.
- H+ + Oxalyl-CoA → CO2 + Formyl-CoA in the cytosol. Oxalyl-CoA decarboxylase (EC 4.1.1.8), no gene assigned.

Genes: WP_052889561.1, WP_052887783.1, WP_052889089.1, WP_052889778.1, WP_052890282.1, WP_052889154.1, WP_052888685.1, WP_052891302.1, WP_081838332.1, WP_081839214.1, WP_052888479.1, WP_052887630.1, WP_052888881.1, WP_052889683.1, WP_052891006.1, WP_052891466.1, WP_081838471.1, WP_052890059.1, WP_052889521.1, WP_052891212.1, WP_081838414.1, WP_052889706.1, WP_052889666.1, WP_052887666.1, WP_052889006.1, WP_052889252.1, WP_052890245.1, WP_052890708.1, WP_052890709.1, WP_081839005.1, WP_052891132.1, WP_081838818.1, WP_052887626.1, WP_052890946.1, WP_052888811.1, WP_052891218.1, WP_081838819.1, WP_081838647.1, WP_052889339.1, WP_081839228.1, WP_052888859.1, WP_052888861.1, WP_081838645.1, WP_052889560.1, WP_052889970.1, WP_052891386.1, WP_081839245.1, WP_052889293.1, WP_052888908.1, WP_081838550.1, WP_081838896.1, WP_052888964.1, WP_052889076.1, WP_052890308.1, WP_052888499.1, WP_052888522.1, WP_052889933.1, WP_052888062.1, WP_052888385.1, WP_052889317.1, WP_052890407.1, WP_052891035.1, WP_081838605.1, WP_052887708.1, WP_081838423.1, WP_052887598.1, WP_052887665.1, WP_052888450.1, WP_052888309.1, WP_052889193.1, WP_052889750.1, WP_052891441.1, WP_081839049.1, WP_052889194.1, WP_052889710.1, WP_052891295.1, WP_052889708.1, WP_081838866.1, WP_052887389.1, WP_052887391.1, WP_052887390.1, WP_081838664.1, WP_081838403.1, WP_052889756.1, WP_052889863.1, WP_052890103.1, WP_052888940.1, WP_052889375.1

Subsystem: Alternate Carbon Metabolism